A KEGG organism pathway
Organism: Roseovarius faecimaris (Prokaryotes > Bacteria > Alphaproteobacteria > Roseovarius)
Derived from the reference map by orthology, which does not show that the pathway is active here.

[Reaction sequence 1 (genes listed for only part of it)]
Step 1: L-Aspartate => 4-Phospho-L-aspartate. ATP + L-Aspartate <=> ADP + 4-Phospho-L-aspartate (R00480, EC 2.7.2.4). Catalysed by aspartate kinase: EI983_04135.
Step 2: 4-Phospho-L-aspartate => L-Aspartate 4-semialdehyde. L-Aspartate 4-semialdehyde + Orthophosphate + NADP+ <=> 4-Phospho-L-aspartate + NADPH + H+ (R02291, EC 1.2.1.11). Catalysed by aspartate-semialdehyde dehydrogenase: EI983_02205.
Step 3: L-Aspartate 4-semialdehyde <=> L-Homoserine. L-Homoserine + NAD+ <=> L-Aspartate 4-semialdehyde + NADH + H+ (R01773, EC 1.1.1.3). Catalysed by homoserine dehydrogenase: EI983_12545. Alternatively: L-Homoserine + NADP+ <=> L-Aspartate 4-semialdehyde + NADPH + H+ (R01775, EC 1.1.1.3). Catalysed by homoserine dehydrogenase: EI983_12545.
Step 4: L-Homoserine <=> O-Succinyl-L-homoserine. Succinyl-CoA + L-Homoserine <=> CoA + O-Succinyl-L-homoserine (R01777, EC 2.3.1.46). Catalysed by homoserine O-acetyltransferase/O-succinyltransferase: EI983_15415; homoserine O-succinyltransferase/O-acetyltransferase: EI983_07825.
Step 5: O-Succinyl-L-homoserine => L-Cystathionine. O-Succinyl-L-homoserine + L-Cysteine <=> L-Cystathionine + Succinate (R03260, EC 2.5.1.48). Catalysed by cystathionine gamma-synthase: EI983_01380.
Step 6: From the product of step 3: L-Homoserine => O-Phospho-L-homoserine. Reaction R01771. No gene is listed for this step.
Step 7: O-Phospho-L-homoserine => L-Cystathionine. Reaction R13363. No gene is listed for this step.
Step 8: L-Cystathionine => L-Homocysteine. L-Cystathionine + H2O <=> L-Homocysteine + Ammonia + Pyruvate (R01286, EC 4.4.1.13). Catalysed by cysteine-S-conjugate beta-lyase: EI983_14575.
Step 9: L-Homocysteine => L-Methionine. 5-Methyltetrahydrofolate + L-Homocysteine <=> Tetrahydrofolate + L-Methionine (R00946, EC 2.1.1.13). Catalysed by 5-methyltetrahydrofolate--homocysteine methyltransferase: EI983_08905, bmt (EI983_08440).

[Reaction sequence 2]
Step 1: L-Serine <=> O-Acetyl-L-serine. L-Serine + Acetyl-CoA <=> O-Acetyl-L-serine + CoA (R00586, EC 2.3.1.30). Catalysed by serine O-acetyltransferase: cysE (EI983_10900).
Step 2: O-Acetyl-L-serine + Hydrogen sulfide => L-Cysteine. O-Acetyl-L-serine + Hydrogen sulfide <=> L-Cysteine + Acetate (R00897, EC 2.5.1.47). Catalysed by cysteine synthase: cysK (EI983_02260), EI983_08595, EI983_18035.

[Reaction sequence 3 (genes listed for only part of it)]
Step 1: L-Methionine => S-Adenosyl-L-methionine. Orthophosphate + Diphosphate + S-Adenosyl-L-methionine <=> ATP + L-Methionine + H2O (R00177, EC 2.5.1.6). Catalysed by S-adenosylmethionine synthetase: EI983_11530.
Step 2: S-Adenosyl-L-methionine => S-Adenosyl-L-homocysteine. S-Adenosyl-L-methionine + DNA cytosine <=> S-Adenosyl-L-homocysteine + 5-Methylcytosine in DNA (R04858, EC 2.1.1.37). Catalysed by DNA (cytosine-5)-methyltransferase 1: EI983_18705, EI983_03710.
Step 3: S-Adenosyl-L-homocysteine => L-Homocysteine. S-Adenosyl-L-homocysteine + H2O <=> Adenosine + L-Homocysteine (R00192, EC 3.13.2.1). Catalysed by adenosylhomocysteinase: EI983_18645.
Step 4: L-Serine + L-Homocysteine => L-Cystathionine. Reaction R01290. No gene is listed for this step.

[Further reactions]
- 5'-Methylthioadenosine => S-Methyl-5-thio-D-ribose 1-phosphate. 5'-Methylthioadenosine + Orthophosphate <=> Adenine + S-Methyl-5-thio-D-ribose 1-phosphate (R01402, EC 2.4.2.28). Catalysed by 5'-methylthioadenosine phosphorylase: EI983_04100; purine-nucleoside/S-methyl-5'-thioadenosine phosphorylase / adenosine deaminase: pgeF (EI983_03645).
- Methanethiol => L-Methionine. O-Acetyl-L-homoserine + Methanethiol <=> L-Methionine + Acetate (R00651, EC 2.5.1.49). Catalysed by O-acetylhomoserine (thiol)-lyase: EI983_12100.
- S-Adenosyl-L-methionine => N-Acyl-L-homoserine lactone + 5'-Methylthioadenosine. Acyl-[acyl-carrier protein] + S-Adenosyl-L-methionine <=> Acyl-carrier protein + 5'-Methylthioadenosine + N-Acyl-L-homoserine lactone (R08940, EC 2.3.1.184). Catalysed by acyl homoserine lactone synthase: EI983_02570; acyl homoserine lactone synthase: EI983_03040.
- L-Homocysteine => L-Methionine. S-Methyl-L-methionine + L-Homocysteine <=> 2 L-Methionine (R11063, EC 2.1.1.10). Catalysed by homocysteine S-methyltransferase: EI983_14770.
- L-Homoserine => O-Acetyl-L-homoserine. Acetyl-CoA + L-Homoserine <=> CoA + O-Acetyl-L-homoserine (R01776, EC 2.3.1.31). Catalysed by homoserine O-acetyltransferase/O-succinyltransferase: EI983_15415; homoserine O-succinyltransferase/O-acetyltransferase: EI983_07825.
- O-Acetyl-L-homoserine => L-Homocysteine. O-Acetyl-L-homoserine + Hydrogen sulfide <=> L-Homocysteine + Acetate (R01287, EC 2.5.1.49). Catalysed by O-acetylhomoserine (thiol)-lyase: EI983_12100.
- O-Acetyl-L-homoserine => L-Homocysteine. O-Acetyl-L-homoserine + Thiosulfate + Thioredoxin + H+ <=> L-Homocysteine + Sulfite + Thioredoxin disulfide + Acetate (R02026). Catalysed by cystathionine gamma-synthase: EI983_01380; O-acetylhomoserine (thiol)-lyase: EI983_12100.
- O-Acetyl-L-homoserine => L-Cystathionine. O-Acetyl-L-homoserine + L-Cysteine <=> L-Cystathionine + Acetate (R03217, EC 2.5.1.48). Catalysed by cystathionine gamma-synthase: EI983_01380.
- O-Succinyl-L-homoserine => 2-Oxobutanoate. O-Succinyl-L-homoserine + H2O <=> 2-Oxobutanoate + Succinate + Ammonia (R00999, EC 2.5.1.48). Catalysed by cystathionine gamma-synthase: EI983_01380.
- 2-Oxobutanoate <=> (S)-2-Aminobutanoate. (S)-2-Aminobutanoate + 2-Oxoglutarate <=> 2-Oxobutanoate + L-Glutamate (R10991, EC 2.6.1.42). Catalysed by branched-chain amino acid aminotransferase: EI983_06010, EI983_18420, EI983_17885, EI983_03145.
- (S)-2-Aminobutanoate => gamma-L-Glutamyl-L-2-aminobutyrate. ATP + L-Glutamate + (S)-2-Aminobutanoate <=> ADP + Orthophosphate + gamma-L-Glutamyl-L-2-aminobutyrate (R10993, EC 6.3.2.2). Catalysed by glutamate---cysteine ligase: EI983_02365.
- gamma-L-Glutamyl-L-2-aminobutyrate => Ophthalmate. ATP + gamma-L-Glutamyl-L-2-aminobutyrate + Glycine <=> ADP + Orthophosphate + Ophthalmate (R10994, EC 6.3.2.3). Catalysed by glutathione synthase: EI983_03105.
- 2-Oxobutanoate <=> (S)-2-Aminobutanoate. L-Alanine + 2-Oxobutanoate <=> Pyruvate + (S)-2-Aminobutanoate (R10992, EC 2.6.1.44). Catalysed by alanine-glyoxylate transaminase / (R)-3-amino-2-methylpropionate-pyruvate transaminase: EI983_17310.
- O-Succinyl-L-homoserine => L-Homocysteine. O-Succinyl-L-homoserine + Hydrogen sulfide <=> L-Homocysteine + Succinate (R01288, EC 2.5.1.48, 2.5.1.-). Catalysed by cystathionine gamma-synthase: EI983_01380; O-succinylhomoserine sulfhydrylase: metZ (EI983_05180).
- L-Cysteine <=> Pyruvate. L-Cysteine + H2O <=> Hydrogen sulfide + Pyruvate + Ammonia (R00782, EC 4.4.1.13). Catalysed by cysteine-S-conjugate beta-lyase: EI983_14575.
- 3-Sulfino-L-alanine => 3-Sulfinylpyruvate. 3-Sulfino-L-alanine + 2-Oxoglutarate <=> 3-Sulfinylpyruvate + L-Glutamate (R02619, EC 2.6.1.1). Catalysed by aspartate aminotransferase: EI983_05875; aspartate aminotransferase: EI983_16690.
- Mercaptopyruvate => Pyruvate. Mercaptopyruvate + Thioredoxin <=> Hydrogen sulfide + Pyruvate + Thioredoxin disulfide (R03105, EC 2.8.1.2). Catalysed by thiosulfate/3-mercaptopyruvate sulfurtransferase: EI983_16685.
- L-Cysteine <=> Mercaptopyruvate. L-Cysteine + 2-Oxoglutarate <=> Mercaptopyruvate + Glutamate (R00896, EC 2.6.1.1). Catalysed by aspartate aminotransferase: EI983_05875; aspartate aminotransferase: EI983_16690.
- L-Cysteate <=> 3-Sulfopyruvate. L-Cysteate + 2-Oxoglutarate <=> 3-Sulfopyruvate + L-Glutamate (R02433, EC 2.6.1.1). Catalysed by aspartate aminotransferase: EI983_05875; aspartate aminotransferase: EI983_16690.
- L-Cysteate => HSO3- + Pyruvate. L-Cysteate + H2O <=> Pyruvate + HSO3- + Ammonia (R07634, EC 4.4.1.25). Catalysed by L-cysteate sulfo-lyase: EI983_02810.
- L-Cystine => Thiocysteine. L-Cystine + H2O <=> Pyruvate + Ammonia + Thiocysteine (R02408, EC 4.4.1.13). Catalysed by cysteine-S-conjugate beta-lyase: EI983_14575.
- L-Serine => Dehydroalanine. L-Serine <=> Dehydroalanine + H2O (R00590, EC 4.3.1.17). Catalysed by L-serine dehydratase: EI983_16450.
- O-Phospho-L-serine <=> 3-Phosphonooxypyruvate. O-Phospho-L-serine + 2-Oxoglutarate <=> 3-Phosphonooxypyruvate + L-Glutamate (R04173, EC 2.6.1.52). Catalysed by phosphoserine aminotransferase: EI983_17595.
- 3-Phosphonooxypyruvate <=> 3-Phospho-D-glycerate. 3-Phospho-D-glycerate + NAD+ <=> 3-Phosphonooxypyruvate + NADH + H+ (R01513, EC 1.1.1.95). Catalysed by D-3-phosphoglycerate dehydrogenase / 2-oxoglutarate reductase: EI983_17600, EI983_15750.
- O-Phospho-L-serine => L-Cysteine. O-Phospho-L-serine + Hydrogen sulfide <=> L-Cysteine + Orthophosphate (R07274, EC 2.5.1.47). Catalysed by cysteine synthase: cysK, EI983_08595, EI983_18035.
- L-Methionine S-oxide => L-Methionine. L-Methionine + Thioredoxin disulfide + H2O <=> L-Methionine S-oxide + Thioredoxin (R02025, EC 1.8.4.14). Catalysed by L-methionine (R)-S-oxide reductase: EI983_15195.
- (2R)-3-Sulfolactate <=> 3-Sulfopyruvate. (2R)-3-Sulfolactate + NAD+ <=> 3-Sulfopyruvate + NADH + H+ (R07136, EC 1.1.1.37). Catalysed by malate dehydrogenase: mdh (EI983_02885).
- (2R)-3-Sulfolactate <=> 3-Sulfopyruvate. (2R)-3-Sulfolactate + NADP+ <=> 3-Sulfopyruvate + NADPH + H+ (R07137, EC 1.1.1.338). Catalysed by (2R)-3-sulfolactate dehydrogenase (NADP+): EI983_05780.
- (2R)-3-Sulfolactate => HSO3- + Pyruvate. (2R)-3-Sulfolactate <=> Pyruvate + HSO3- (R07633, EC 4.4.1.24). Catalysed by (2R)-sulfolactate sulfo-lyase subunit alpha: EI983_18915; (2R)-sulfolactate sulfo-lyase subunit beta: EI983_18920.
- D-Cysteate + H2O <=> Pyruvate + HSO3- + Ammonia (R13759). Catalysed by L-cysteate sulfo-lyase: EI983_02810.

[Compounds on the reference map, across all species]
S-Adenosyl-L-methionine; S-Adenosyl-L-homocysteine; Pyruvate; L-Alanine; L-Aspartate; Glutathione; Sulfate; L-Serine; L-Methionine; Sulfite; L-Cysteine; 2-Oxobutanoate; L-Homocysteine; 5'-Methylthioadenosine; 3-Phospho-D-glycerate; L-Homoserine; Hydrogen sulfide; Methanethiol; L-Aspartate 4-semialdehyde; L-Cystine; L-Cysteate; 3-Sulfino-L-alanine; D-Cysteine; Mercaptopyruvate; O-Acetyl-L-serine; O-Phospho-L-serine; O-Acetyl-L-homoserine; O-Succinyl-L-homoserine; S-Adenosylmethioninamine; 4-Methylthio-2-oxobutanoic acid; 1-Aminocyclopropane-1-carboxylate; L-Homocystine; Thiocysteine; Dehydroalanine; L-Cystathionine; (S)-2-Aminobutanoate; L-Methionine S-oxide; 4-Phospho-L-aspartate; 5-Methylthio-D-ribose; N-Formylmethionine; 3-Phosphonooxypyruvate; S-Inosyl-L-homocysteine; S-Ribosyl-L-homocysteine; S-Methyl-5-thio-D-ribose 1-phosphate; S-Methyl-5-thio-D-ribulose 1-phosphate; Nicotianamine; Aminoacyl-L-methionine; S-Glutathionyl-L-cysteine; 3-Sulfinylpyruvate; 3-Sulfopyruvate; 3-Mercaptolactate; S-Sulfo-L-cysteine; Ethylene; 3-(Methylthio)propanoate; Sulfur dioxide; 1-Deoxy-D-xylulose 5-phosphate; HSO3-; (S)-3-Sulfolactate; (2R)-3-Sulfolactate; 1,2-Dihydroxy-5-(methylthio)pent-1-en-3-one; 2,3-Diketo-5-methylthiopentyl-1-phosphate; 2-Hydroxy-3-keto-5-methylthiopentenyl-1-phosphate; N-Acyl-L-homoserine lactone; 5'-S-Methyl-5'-thioinosine; gamma-L-Glutamyl-L-2-aminobutyrate; Ophthalmate; S-Methyl-1-thio-D-xylulose 5-phosphate

Name of this pathway: Cysteine and methionine metabolism - Roseovarius faecimaris
KEGG pathway rom00270
Class: Metabolism > Amino acid metabolism

Cysteine and methionine are sulfur-containing amino acids. Cysteine is synthesized from serine through different pathways in different organism groups. In bacteria and plants, cysteine is converted from serine (via acetylserine) by transfer of hydrogen sulfide. In animals, methionine-derived homocysteine is used as sulfur source and its condensation product with serine (cystathionine) is converted to cysteine. Cysteine is metabolized to pyruvate in multiple routes. Methionine is an essential amino acid, which animals cannot synthesize. In bacteria and plants, methionine is synthesized from aspartate. S-Adenosylmethionine (SAM), synthesized from methionine and ATP, is a methyl group donor in many important transfer reactions including DNA methylation for regulation of gene expression. SAM may also be used to regenerate methionine in the methionine salvage pathway.

[Modules complete in this genome]
- Cysteine biosynthesis, serine => cysteine (M00021)
- Methionine biosynthesis, aspartate => homoserine => methionine (M00017)

[Related pathways]
- Glycolysis / Gluconeogenesis; Alanine, aspartate and glutamate metabolism; Glycine, serine and threonine metabolism; Valine, leucine and isoleucine biosynthesis; Taurine and hypotaurine metabolism; Glutathione metabolism; Pyruvate metabolism; Propanoate metabolism; Pantothenate and CoA biosynthesis; Terpenoid backbone biosynthesis; Sulfur metabolism
